EMBL GEMs Saccharibacillus kuerlensis DSM 22868: Inorganic Ion Transport and Metabolism
Organism: Saccharibacillus kuerlensis DSM 22868
19 reactions and 19 genes.
The model file names no subsystems; reactions are grouped by the subsystem or pathway that their identifiers have in BiGG, VMH, KEGG or MetaCyc, so a group may be only a fragment of its pathway.

- Calcium [cytosol] + H+ [periplasm] => H+ [cytosol] + Calcium [periplasm]. Calcium (Ca+2) transport out via proton antiport (periplasm), encoded by WP_018975575.1.
- Cadmium [periplasm] => Cadmium [cytosol]. Cadmium (+2) transport in via permease (no H+), no gene assigned.
- H+ [cytosol] + 2 Chloride [periplasm] => 2 Chloride [cytosol] + H+ [periplasm]. Chloride transport out via proton antiport (2:1) (periplasm), encoded by WP_018978189.1.
- Cu2+ [periplasm] => Cu2+ [cytosol]. Copper transport in via permease (no H+), no gene assigned.
- Reduced FMN + Isethionic acid + O2 => FMN + Glycolaldehyde + H+ + H2O + Sulfite in the cytosol. FMNH2-dependent monooxygenase (EC 1.14.14.5), encoded by WP_018978769.1.
- Reduced FMN + Methanesulfonate + O2 => Formaldehyde + FMN + H+ + H2O + Sulfite in the cytosol. FMNH2-dependent monooxygenase (methanesulfonate) (EC 1.14.14.5), encoded by WP_018978769.1.
- Ethanesulfonate + Reduced FMN + O2 => Acetaldehyde + FMN + H+ + H2O + Sulfite in the cytosol. FMNH2-dependent monooxygenase (ethanesulfonate), encoded by WP_018978769.1.
- Reduced FMN + O2 + Sulfoacetate => FMN + Glyoxylate + H+ + H2O + Sulfite in the cytosol. FMNH2-dependent monooxygenase (sulfoacetate), encoded by WP_018978769.1.
- ATP [cytosol] + H2O [cytosol] + Fe2+ [periplasm] => ADP [cytosol] + Fe2+ [cytosol] + H+ [cytosol] + Phosphate [cytosol]. Iron (II) transport via ABC system (periplasm), encoded by WP_018977890.1.
- Reduced riboflavin + 2 Ferrioxamine-B-fe => 2 Fe2+ + 2 H+ + Riboflavin + 2 Ferrioxamine-B in the cytosol. Ferrioxamine Fe III reduction and offloading, no gene assigned.
- Potassium [cytosol] + H+ [periplasm] => H+ [cytosol] + Potassium [periplasm]. Potassium transport out via proton antiport (periplasm), encoded by WP_018978192.1 or WP_018978446.1.
- ATP [cytosol] + H2O [cytosol] + Magnesium [periplasm] => ADP [cytosol] + H+ [cytosol] + Magnesium [cytosol] + Phosphate [cytosol]. Magnesium (Mg+2) ABC transporter (ubtake, periplasm) (EC 3.6.3.2), encoded by WP_018977288.1 or WP_018977950.1.
- Sodium [cytosol] + H+ [periplasm] => H+ [cytosol] + Sodium [periplasm]. Sodium transport out via proton antiport (cytoplasm to periplasm), encoded by WP_018976608.1 or WP_018977942.1 or WP_018978192.1 or WP_018978446.1.
- Ammonium [periplasm] <=> Ammonium [cytosol]. Ammonia reversible transport (periplasm), spontaneous (no gene).
- ATP [cytosol] + H2O [cytosol] + Nickel [periplasm] => ADP [cytosol] + H+ [cytosol] + Nickel [cytosol] + Phosphate [cytosol]. Nickel transport via ABC system (uptake, periplasm) (EC 3.6.3.24), encoded by WP_018976112.1 and WP_018976113.1 and WP_018978667.1 and WP_018978668.1 and WP_026293686.1.
- ATP [cytosol] + H2O [cytosol] + Salmochelin-S4-Fe-III [periplasm] => ADP [cytosol] + H+ [cytosol] + Phosphate [cytosol] + Salmochelin-S4-Fe-III [cytosol]. Salmochelin S4 Fe III transport via ABC system periplasm, no gene assigned.
- Reduced riboflavin + 2 Salmochelin-S4-Fe-III => 2 Fe2+ + 2 H+ + Riboflavin + 2 Salmochelin-S4 in the cytosol. Salmochelin S4 Fe III reduction Fe III unloading, no gene assigned.
- H+ [periplasm] + Salmochelin-S4 [periplasm] => H+ [cytosol] + Salmochelin-S4 [extracellular space]. Salmochelin S4 transport secretion periplasm, no gene assigned.
- ATP [cytosol] + H2O [cytosol] + Sulfate [periplasm] => ADP [cytosol] + H+ [cytosol] + Phosphate [cytosol] + Sulfate [cytosol]. Sulfate transport via ABC system (periplasm) (EC 3.6.3.25), encoded by WP_018975497.1 and WP_018975498.1 and WP_018975499.1 and WP_018975500.1.